# neurodevelopmental disorder with hypotonia, impaired language, and dysmorphic features

Organism: Mus musculus
Source: Rat Genome Database disease ontology annotations
Evidence codes: ISO sequence orthology

An autosomal dominant intellectual developmental disorder characterized by global developmental delay, intellectual disability, severe speech impairment, hypotonia, distinctive craniofacial features, and variable multisystem involvement that has material basis in de novo heterozygous mutation in the CHAMP1 gene on chromosome 13q34.

Genes annotated directly (4):
- Camk2b (calcium/calmodulin-dependent protein kinase II, beta): ISO from ClinVar PMID:25741868
- Champ1 (chromosome alignment maintaining phosphoprotein 1): ISO from OMIM; ISO from ClinVar PMID:23020937
- Kmt2e (lysine (K)-specific methyltransferase 2E): ISO from ClinVar PMID:25741868
- Src (src proto-oncogene, non-receptor tyrosine kinase): ISO from ClinVar PMID:25741868

Identifier: DOID:0070070
Synonyms: autosomal dominant intellectual developmental disorder 40; autosomal dominant mental retardation 40; autosomal dominant non-syndromic intellectual disability 40; CHAMP1 disorder; CHAMP1-related neurodevelopmental disorder; INTELLECTUAL DISABILITY, AUTOSOMAL DOMINANT 40
Parent terms: is a autosomal dominant intellectual developmental disorder
